Protein modification > phosphorylation > CAMK protein kinase superfamily > protein kinase (GRIK)
Brassica rapa, MapMan bin assignment (PLAZA 5.0)

Identifier: 18.4.5.9
Parent bin: Protein modification > phosphorylation > CAMK protein kinase superfamily

Genes assigned to this bin (2):
- BraA02t05716Z
- BraA10t43852Z
